Inositol phosphate metabolism - Felis catus (domestic cat)
KEGG pathway fca00562
Organism: Felis catus (domestic cat) (Eukaryotes > Animals > Mammals > Carnivora)
Projected from a reference pathway through KEGG orthologs, so not all of it need apply to this organism.
Class: Metabolism > Carbohydrate metabolism

## Inositol phosphate metabolism, PI=> PIP2 => Ins(1,4,5)P3 => Ins(1,3,4,5)P4 (module M00130, complete in this genome)
Step 1: 1-Phosphatidyl-D-myo-inositol => 1-Phosphatidyl-1D-myo-inositol 4-phosphate. ATP + 1-Phosphatidyl-D-myo-inositol <=> ADP + 1-Phosphatidyl-1D-myo-inositol 4-phosphate (R03361, EC 2.7.1.67). Catalysed by phosphatidylinositol 4-kinase A: PI4KA (101085579); phosphatidylinositol 4-kinase type 2: PI4K2A (101088190), PI4K2B (101080788); phosphatidylinositol 4-kinase B: PI4KB (101099066).
Step 2: 1-Phosphatidyl-1D-myo-inositol 4-phosphate => 1-Phosphatidyl-D-myo-inositol 4,5-bisphosphate. ATP + 1-Phosphatidyl-1D-myo-inositol 4-phosphate <=> ADP + 1-Phosphatidyl-D-myo-inositol 4,5-bisphosphate (R03469, EC 2.7.1.68). Catalysed by 1-phosphatidylinositol-4-phosphate 5-kinase: PIP5K1A (101098154), PIP5K1B (101081420), PIP5K1C (101097791); phosphatidylinositol-4-phosphate 5-kinase-like protein 1: PIP5KL1 (101094710).
Step 3: 1-Phosphatidyl-D-myo-inositol 4,5-bisphosphate => D-myo-Inositol 1,4,5-trisphosphate. 1-Phosphatidyl-D-myo-inositol 4,5-bisphosphate + H2O <=> D-myo-Inositol 1,4,5-trisphosphate + 1,2-Diacyl-sn-glycerol (R03435, EC 3.1.4.11). Catalysed by phosphatidylinositol phospholipase C, gamma-1: PLCG1 (101092925); phosphatidylinositol phospholipase C, delta: PLCD4 (101090455), PLCD1 (101087777), PLCD3 (101086518); phosphatidylinositol phospholipase C, beta: PLCB2 (101090942), PLCB3 (101092961), PLCB1 (101092262), PLCB4 (101090005); phosphatidylinositol phospholipase C, gamma-2: PLCG2 (101080675); phosphatidylinositol phospholipase C, epsilon: PLCE1 (101088695); phosphatidylinositol phospholipase C, zeta: PLCZ1 (101085554); phosphatidylinositol phospholipase C, eta: PLCH1 (101087261), PLCH2 (101089122).
Step 4: D-myo-Inositol 1,4,5-trisphosphate => 1D-myo-Inositol 1,3,4,5-tetrakisphosphate. ATP + D-myo-Inositol 1,4,5-trisphosphate <=> ADP + 1D-myo-Inositol 1,3,4,5-tetrakisphosphate (R03433, EC 2.7.1.127). Catalysed by 1D-myo-inositol-triphosphate 3-kinase: ITPKC (101088202), ITPKA (101084366), ITPKB (101087547).

## Inositol phosphate metabolism, Ins(1,3,4,5)P4 => Ins(1,3,4)P3 => myo-inositol (module M00131, complete in this genome)
Step 1: 1D-myo-Inositol 1,3,4,5-tetrakisphosphate => 1D-myo-Inositol 1,3,4-trisphosphate. 1D-myo-Inositol 1,3,4,5-tetrakisphosphate + H2O <=> 1D-myo-Inositol 1,3,4-trisphosphate + Orthophosphate (R03430, EC 3.1.3.56). Catalysed by inositol polyphosphate 5-phosphatase INPP5A: INPP5A (101083037); inositol polyphosphate 5-phosphatase INPP5J/K: INPP5K (101085842), INPP5J (101095688).
Step 2: 1D-myo-Inositol 1,3,4-trisphosphate => D-myo-Inositol 3,4-bisphosphate. 1D-myo-Inositol 1,3,4-trisphosphate + H2O <=> D-myo-Inositol 3,4-bisphosphate + Orthophosphate (R03427, EC 3.1.3.57). Catalysed by inositol polyphosphate 1-phosphatase: INPP1 (101082081).
Step 3: D-myo-Inositol 3,4-bisphosphate => 1D-myo-Inositol 3-phosphate. D-myo-Inositol 3,4-bisphosphate + H2O <=> 1D-myo-Inositol 3-phosphate + Orthophosphate (R04372, EC 3.1.3.66). Catalysed by inositol polyphosphate-4-phosphatase: INPP4A (101088920), INPP4B (101089005).
Step 4: 1D-myo-Inositol 3-phosphate => myo-Inositol. 1D-myo-Inositol 3-phosphate + H2O <=> myo-Inositol + Orthophosphate (R01187, EC 3.1.3.25). Catalysed by myo-inositol-1(or 4)-monophosphatase: IMPA1 (101088214).

## Inositol phosphate metabolism, Ins(1,3,4)P3 => phytate (module M00132, complete in this genome)
Step 1: 1D-myo-Inositol 1,3,4-trisphosphate => 1D-myo-Inositol 1,3,4,6-tetrakisphosphate. ATP + 1D-myo-Inositol 1,3,4-trisphosphate <=> ADP + 1D-myo-Inositol 1,3,4,6-tetrakisphosphate (R03429, EC 2.7.1.159). Catalysed by inositol-1,3,4-trisphosphate 5/6-kinase / inositol-tetrakisphosphate 1-kinase: ITPK1 (101087672).
Step 2: 1D-myo-Inositol 1,3,4,6-tetrakisphosphate => 1D-myo-Inositol 1,3,4,5,6-pentakisphosphate. ATP + 1D-myo-Inositol 1,3,4,6-tetrakisphosphate <=> ADP + 1D-myo-Inositol 1,3,4,5,6-pentakisphosphate (R03478, EC 2.7.1.140). Catalysed by inositol-polyphosphate multikinase: IPMK (101098826).
Step 3: 1D-myo-Inositol 1,3,4,5,6-pentakisphosphate => Phytic acid. Phytic acid + ADP <=> 1D-myo-Inositol 1,3,4,5,6-pentakisphosphate + ATP (R05202, EC 2.7.1.158). Catalysed by inositol-pentakisphosphate 2-kinase: IPPK (101083117).

## Further reactions
  1-Phosphatidyl-D-myo-inositol => Inositol 1-phosphate. 1-Phosphatidyl-D-myo-inositol + H2O <=> Inositol 1-phosphate + 1,2-Diacyl-sn-glycerol (R03332, EC 3.1.4.11). Catalysed by phosphatidylinositol phospholipase C, gamma-1: PLCG1; phosphatidylinositol phospholipase C, delta: PLCD4, PLCD1, PLCD3; phosphatidylinositol phospholipase C, beta: PLCB2, PLCB3, PLCB1, PLCB4; phosphatidylinositol phospholipase C, gamma-2: PLCG2; phosphatidylinositol phospholipase C, epsilon: PLCE1; phosphatidylinositol phospholipase C, zeta: PLCZ1; phosphatidylinositol phospholipase C, eta: PLCH1, PLCH2.
  Inositol 1-phosphate => myo-Inositol. Inositol 1-phosphate + H2O <=> myo-Inositol + Orthophosphate (R01185, EC 3.1.3.25). Catalysed by myo-inositol-1(or 4)-monophosphatase: IMPA1.
  3-Oxopropanoate => Acetyl-CoA. 3-Oxopropanoate + CoA + NAD+ <=> Acetyl-CoA + CO2 + NADH + H+ (R00705, EC 1.2.1.18, 1.2.1.27). Catalysed by malonate-semialdehyde dehydrogenase (acetylating) / methylmalonate-semialdehyde dehydrogenase: ALDH6A1 (101090776).
  3-Oxopropanoate => Acetyl-CoA. 3-Oxopropanoate + CoA + NADP+ <=> Acetyl-CoA + CO2 + NADPH + H+ (R00706, EC 1.2.1.18). Catalysed by malonate-semialdehyde dehydrogenase (acetylating) / methylmalonate-semialdehyde dehydrogenase: ALDH6A1.
  Glycerone phosphate => D-Glyceraldehyde 3-phosphate. D-Glyceraldehyde 3-phosphate <=> Glycerone phosphate (R01015, EC 5.3.1.1). Catalysed by triosephosphate isomerase (TIM): TPI1 (101085900).
  myo-Inositol => D-Glucuronate. myo-Inositol + Oxygen <=> D-Glucuronate + H2O (R01184, EC 1.13.99.1). Catalysed by inositol oxygenase: MIOX (101081909).
  myo-Inositol => 1-Phosphatidyl-D-myo-inositol. CDP-diacylglycerol + myo-Inositol <=> CMP + 1-Phosphatidyl-D-myo-inositol (R01802, EC 2.7.8.11). Catalysed by CDP-diacylglycerol--inositol 3-phosphatidyltransferase: CDIPT (101097119).
  1-Phosphatidyl-D-myo-inositol => 1-Phosphatidyl-1D-myo-inositol 3-phosphate. ATP + 1-Phosphatidyl-D-myo-inositol <=> ADP + 1-Phosphatidyl-1D-myo-inositol 3-phosphate (R03362, EC 2.7.1.137, 2.7.1.154). Catalysed by phosphatidylinositol 3-kinase: PIK3C3 (101099249); phosphatidylinositol-4-phosphate 3-kinase: PIK3C2A (101096512), PIK3C2G (101084293), PIK3C2B (101082204).
  1-Phosphatidyl-1D-myo-inositol 3-phosphate => 1-Phosphatidyl-D-myo-inositol. 1-Phosphatidyl-1D-myo-inositol 3-phosphate + H2O <=> 1-Phosphatidyl-D-myo-inositol + Orthophosphate (R03363, EC 3.1.3.64, 3.1.3.67). Catalysed by myotubularin: MTM1 (101093757); phosphatidylinositol-3,4,5-trisphosphate 3-phosphatase and dual-specificity protein phosphatase PTEN: PTEN (101091813).
  Phosphatidylinositol-3,4,5-trisphosphate => 1-Phosphatidyl-D-myo-inositol 4,5-bisphosphate. Phosphatidylinositol-3,4,5-trisphosphate + H2O <=> 1-Phosphatidyl-D-myo-inositol 4,5-bisphosphate + Orthophosphate (R04513, EC 3.1.3.67). Catalysed by phosphatidylinositol-3,4,5-trisphosphate 3-phosphatase and dual-specificity protein phosphatase PTEN: PTEN.
  1-Phosphatidyl-D-myo-inositol 4,5-bisphosphate => 1-Phosphatidyl-1D-myo-inositol 4-phosphate. 1-Phosphatidyl-D-myo-inositol 4,5-bisphosphate + H2O <=> 1-Phosphatidyl-1D-myo-inositol 4-phosphate + Orthophosphate (R04404, EC 3.1.3.36). Catalysed by inositol polyphosphate 5-phosphatase INPP5B/F: INPP5B (101092699), OCRL (101101038); inositol polyphosphate 5-phosphatase INPP5E: INPP5E (101093901); synaptojanin: SYNJ2 (101087233), SYNJ1 (101090793).
  1-Phosphatidyl-1D-myo-inositol 4-phosphate => 1-Phosphatidyl-1D-myo-inositol 3,4-bisphosphate. ATP + 1-Phosphatidyl-1D-myo-inositol 4-phosphate <=> ADP + 1-Phosphatidyl-1D-myo-inositol 3,4-bisphosphate (R05795, EC 2.7.1.154). Catalysed by phosphatidylinositol-4-phosphate 3-kinase: PIK3C2A, PIK3C2G, PIK3C2B.
  1-Phosphatidyl-1D-myo-inositol 3,4-bisphosphate => 1-Phosphatidyl-1D-myo-inositol 3-phosphate. 1-Phosphatidyl-1D-myo-inositol 3,4-bisphosphate + H2O <=> 1-Phosphatidyl-1D-myo-inositol 3-phosphate + Orthophosphate (R07299, EC 3.1.3.66). Catalysed by inositol polyphosphate-4-phosphatase: INPP4A, INPP4B.
  1-Phosphatidyl-1D-myo-inositol 3-phosphate => 1-Phosphatidyl-1D-myo-inositol 3,5-bisphosphate. ATP + 1-Phosphatidyl-1D-myo-inositol 3-phosphate <=> ADP + 1-Phosphatidyl-1D-myo-inositol 3,5-bisphosphate (R05802, EC 2.7.1.150). Catalysed by 1-phosphatidylinositol-3-phosphate 5-kinase: PIKFYVE (101094121).
  1-Phosphatidyl-1D-myo-inositol 3,5-bisphosphate => 1-Phosphatidyl-1D-myo-inositol 5-phosphate. 1-Phosphatidyl-1D-myo-inositol 3,5-bisphosphate + H2O <=> 1-Phosphatidyl-1D-myo-inositol 5-phosphate + Orthophosphate (R10928, EC 3.1.3.95). Catalysed by myotubularin: MTM1; myotubularin-related protein 1/2: MTMR1 (101098208), MTMR2 (101080478); myotubularin-related protein 3/4: MTMR4 (101082607), MTMR3 (101089469); myotubularin-related protein 6/7/8: MTMR7 (101080528), MTMR6 (101085092), MTMR8 (111556307); myotubularin-related protein 14: MTMR14 (101083154).
  1-Phosphatidyl-1D-myo-inositol 5-phosphate => 1-Phosphatidyl-D-myo-inositol 4,5-bisphosphate. ATP + 1-Phosphatidyl-1D-myo-inositol 5-phosphate <=> ADP + 1-Phosphatidyl-D-myo-inositol 4,5-bisphosphate (R05803, EC 2.7.1.149). Catalysed by 1-phosphatidylinositol-5-phosphate 4-kinase: PIP4K2C (101095026), PIP4K2A (101096576), PIP4K2B (101100097).
  1-Phosphatidyl-D-myo-inositol 4,5-bisphosphate => Phosphatidylinositol-3,4,5-trisphosphate. ATP + 1-Phosphatidyl-D-myo-inositol 4,5-bisphosphate <=> ADP + Phosphatidylinositol-3,4,5-trisphosphate (R04545, EC 2.7.1.153). Catalysed by phosphatidylinositol-4,5-bisphosphate 3-kinase catalytic subunit alpha/beta/delta: PIK3CD (101094274), PIK3CB (101091892), PIK3CA (101097413); phosphatidylinositol-4,5-bisphosphate 3-kinase catalytic subunit gamma: PIK3CG (101096215).
  Phosphatidylinositol-3,4,5-trisphosphate => 1-Phosphatidyl-1D-myo-inositol 3,4-bisphosphate. Phosphatidylinositol-3,4,5-trisphosphate + H2O <=> 1-Phosphatidyl-1D-myo-inositol 3,4-bisphosphate + Orthophosphate (R09827, EC 3.1.3.36, 3.1.3.86). Catalysed by inositol polyphosphate 5-phosphatase INPP5B/F: INPP5B, OCRL; phosphatidylinositol-3,4,5-trisphosphate 5-phosphatase 1: INPP5D (101100500); phosphatidylinositol-3,4,5-trisphosphate 5-phosphatase 2: INPPL1 (101095611); inositol polyphosphate 5-phosphatase INPP5E: INPP5E; synaptojanin: SYNJ2, SYNJ1.
  1-Phosphatidyl-1D-myo-inositol 3,5-bisphosphate => 1-Phosphatidyl-1D-myo-inositol 3-phosphate. 1-Phosphatidyl-1D-myo-inositol 3,5-bisphosphate + H2O <=> 1-Phosphatidyl-1D-myo-inositol 3-phosphate + Orthophosphate (R12124, EC 3.1.3.-). Catalysed by phosphatidylinositol 3,5-bisphosphate 5-phosphatase: FIG4 (101080288).
  1-Phosphatidyl-1D-myo-inositol 4-phosphate => 1-Phosphatidyl-D-myo-inositol. 1-Phosphatidyl-1D-myo-inositol 4-phosphate + H2O <=> 1-Phosphatidyl-D-myo-inositol + Orthophosphate (R11680, EC 3.1.3.-). Catalysed by phosphatidylinositol 4-phosphatase: SACM1L (101082728); phosphatidylinositol 4-phosphatase: INPP5F (101094453).
  D-myo-Inositol 1,4,5-trisphosphate => 1D-myo-Inositol 1,4-bisphosphate. D-myo-Inositol 1,4,5-trisphosphate + H2O <=> 1D-myo-Inositol 1,4-bisphosphate + Orthophosphate (R03394, EC 3.1.3.56). Catalysed by inositol polyphosphate 5-phosphatase INPP5A: INPP5A; inositol polyphosphate 5-phosphatase INPP5J/K: INPP5K, INPP5J.
  1D-myo-Inositol 1,4-bisphosphate => myo-Inositol 4-phosphate. 1D-myo-Inositol 1,4-bisphosphate + H2O <=> myo-Inositol 4-phosphate + Orthophosphate (R03393, EC 3.1.3.57). Catalysed by inositol polyphosphate 1-phosphatase: INPP1.
  myo-Inositol 4-phosphate => myo-Inositol. myo-Inositol 4-phosphate + H2O <=> myo-Inositol + Orthophosphate (R01186, EC 3.1.3.25). Catalysed by myo-inositol-1(or 4)-monophosphatase: IMPA1.
  D-myo-Inositol 1,4,5-trisphosphate => 1D-myo-Inositol 1,4,5,6-tetrakisphosphate. ATP + D-myo-Inositol 1,4,5-trisphosphate <=> ADP + 1D-myo-Inositol 1,4,5,6-tetrakisphosphate (R05800, EC 2.7.1.151). Catalysed by inositol-polyphosphate multikinase: IPMK.
  1D-myo-Inositol 1,4,5,6-tetrakisphosphate => 1D-myo-Inositol 1,3,4,5,6-pentakisphosphate. ATP + 1D-myo-Inositol 1,4,5,6-tetrakisphosphate <=> ADP + 1D-myo-Inositol 1,3,4,5,6-pentakisphosphate (R05801, EC 2.7.1.151). Catalysed by inositol-polyphosphate multikinase: IPMK.
  1D-myo-Inositol 1,3,4,5-tetrakisphosphate => D-myo-Inositol 1,4,5-trisphosphate. 1D-myo-Inositol 1,3,4,5-tetrakisphosphate + H2O <=> D-myo-Inositol 1,4,5-trisphosphate + Orthophosphate (R03434, EC 3.1.3.62). Catalysed by multiple inositol-polyphosphate phosphatase / 2,3-bisphosphoglycerate 3-phosphatase: MINPP1 (101091150).
  1D-myo-Inositol 1,3,4-trisphosphate => 1D-myo-Inositol 1,3,4,5-tetrakisphosphate. ATP + 1D-myo-Inositol 1,3,4-trisphosphate <=> ADP + 1D-myo-Inositol 1,3,4,5-tetrakisphosphate (R03428, EC 2.7.1.159). Catalysed by inositol-1,3,4-trisphosphate 5/6-kinase / inositol-tetrakisphosphate 1-kinase: ITPK1.
  D-myo-Inositol 1,3-bisphosphate => Inositol 1-phosphate. D-myo-Inositol 1,3-bisphosphate + H2O <=> Inositol 1-phosphate + Orthophosphate (R03330, EC 3.1.3.64). Catalysed by myotubularin: MTM1.
  1D-myo-Inositol 3,4,5,6-tetrakisphosphate <=> 1D-myo-Inositol 1,3,4,5,6-pentakisphosphate. ATP + 1D-myo-Inositol 3,4,5,6-tetrakisphosphate <=> ADP + 1D-myo-Inositol 1,3,4,5,6-pentakisphosphate (R03479, EC 2.7.1.134). Catalysed by inositol-1,3,4-trisphosphate 5/6-kinase / inositol-tetrakisphosphate 1-kinase: ITPK1.
  D-Glucose 6-phosphate <=> 1D-myo-Inositol 3-phosphate (R07324, EC 5.5.1.4). Catalysed by myo-inositol-1-phosphate synthase: ISYNA1 (101087137).

## Modules complete in this genome
  Inositol phosphate metabolism, PI=> PIP2 => Ins(1,4,5)P3 => Ins(1,3,4,5)P4 (M00130)
  Inositol phosphate metabolism, Ins(1,3,4,5)P4 => Ins(1,3,4)P3 => myo-inositol (M00131)
  Inositol phosphate metabolism, Ins(1,3,4)P3 => phytate (M00132)
